Organism: Homo sapiens

Components:
1. STXBP1 (Syntaxin-binding protein 1, UniProt P61764)
2. STXBP2 (Syntaxin-binding protein 2, UniProt Q15833)
3. STX19 (Syntaxin-19, UniProt Q8N4C7)
4. STXBP5L (Syntaxin-binding protein 5-like, UniProt Q9Y2K9)

hu.MAP: huMAP3_01617.1
Evidence: machine learning method evidence used in automatic assertion (ECO:0008004)

Complex: Predicted complex STX19-STXBP1-STXBP2-STXBP5L
Complex Portal accession: CPX-23511